Organism: Geodermatophilus africanus. Proteins placed by automatic annotation (unreviewed entries).

Sub-pathway: L-serine from 3-phospho-D-glycerate
Step 1 of 3: phosphoglycerate dehydrogenase (EC 1.1.1.95); 2-oxoglutarate reductase (EC 1.1.1.399). Genes: SAMN05660209_01386 (A0A1H3EV68)
  (2R)-3-phosphoglycerate + NAD(+) = 3-phosphooxypyruvate + NADH + H(+) [RHEA:12641]
  (R)-2-hydroxyglutarate + NAD(+) = 2-oxoglutarate + NADH + H(+) [RHEA:49612]
Step 2 of 3: phosphoserine transaminase (EC 2.6.1.52). Genes: serC (SAMN05660209_01771, A0A1H3G7V1)
  O-phospho-L-serine + 2-oxoglutarate = 3-phosphooxypyruvate + L-glutamate [RHEA:14329]
  4-(phosphooxy)-L-threonine + 2-oxoglutarate = (R)-3-hydroxy-2-oxo-4-phosphooxybutanoate + L-glutamate [RHEA:16573]
Step 3 of 3: phosphoserine phosphatase (EC 3.1.3.3). Genes: SAMN05660209_03955 (A0A1H3NHS6)
  O-phospho-D-serine + H2O = D-serine + phosphate [RHEA:24873]
  O-phospho-L-serine + H2O = L-serine + phosphate [RHEA:21208]

Pathway: L-serine biosynthesis (amino-acid biosynthesis) in Geodermatophilus africanus.
